Translation factors in Alteromonas macleodii ATCC 27126

Genome GCF_000172635.2 (Gammaproteobacteria); 11 of 21 orthologous groups present.

- SUI1, Translation initiation factor 1 (eIF-1/SUI1) (COG0023): MASE_RS05940 (WP_014948847.1, 110 aa)
- Pth, Peptidyl-tRNA hydrolase (COG0193; EC 3.1.1.29): MASE_RS06825 (WP_014949010.1, 193 aa)
- PrfA, Protein chain release factor RF1 (COG0216): MASE_RS06870 (WP_014949018.1, 361 aa)
- Efp, Translation elongation factor P (EF-P)/translation initiation factor 5A (eIF-5A) (COG0231): MASE_RS02675 (WP_014948217.1, 189 aa), MASE_RS17695 (WP_014951071.1, 191 aa)
- Tsf, Translation elongation factor EF-Ts (COG0264): MASE_RS04400 (WP_014948553.1, 290 aa)
- InfC, Translation initiation factor IF-3 (COG0290): MASE_RS07295 (WP_071814473.1, 179 aa)
- InfA, Translation initiation factor IF-1 (COG0361): MASE_RS08530 (WP_014949333.1, 72 aa)
- FusA, Translation elongation factor EF-G, a GTPase (COG0480): MASE_RS06920 (WP_014949028.1, 695 aa), MASE_RS17505 (WP_014951035.1, 700 aa)
- InfB, Translation initiation factor IF-2, a GTPase (COG0532): MASE_RS08140 (WP_014949256.1, 868 aa)
- PrfB, Protein chain release factor PrfB (COG1186): MASE_RS05435 (WP_101563798.1, 365 aa), MASE_RS18270 (WP_014951185.1, 138 aa)
- PrfC, Peptide chain release factor RF-3 (COG4108): MASE_RS05330 (WP_014948726.1, 529 aa)
Not found in this genome: TufA (COG0050), SUI2 (COG1093), GCD2 (COG1184), eRF1 (COG1503), GCD7 (COG1601), TIF6 (COG1976), EFB1 (COG2092), SelB (COG3276), TEF1 (COG5256), GCD11 (COG5257)
